A KEGG organism pathway
Organism: Streptococcus mutans NN2025 (serotype c) (Prokaryotes > Bacteria > Bacilli > Streptococcus)
Projected from a reference pathway through KEGG orthologs, so not all of it need apply to this organism.

[Reactions]
Phosphatidate => CDP-diacylglycerol. CTP + Phosphatidate <=> Diphosphate + CDP-diacylglycerol (R01799, EC 2.7.7.41). Catalysed by phosphatidate cytidylyltransferase: cdsA (SmuNN2025_0352).
1,2-Diacyl-sn-glycerol => Phosphatidate. ATP + 1,2-Diacyl-sn-glycerol <=> ADP + Phosphatidate (R02240, EC 2.7.1.107). Catalysed by diacylglycerol kinase (ATP): SmuNN2025_0564.
sn-Glycero-3-phosphocholine => sn-Glycerol 3-phosphate + Choline. sn-Glycero-3-phosphocholine + H2O <=> Choline + sn-Glycerol 3-phosphate (R01030, EC 3.1.4.46). Catalysed by glycerophosphoryl diester phosphodiesterase: SmuNN2025_1274.
sn-Glycerol 3-phosphate <=> Glycerone phosphate. sn-Glycerol 3-phosphate + NAD+ <=> Glycerone phosphate + NADH + H+ (R00842, EC 1.1.1.94). Catalysed by glycerol-3-phosphate dehydrogenase (NAD(P)+): gbpS (SmuNN2025_1626).
1-Acyl-sn-glycerol 3-phosphate => Phosphatidate. Phosphatidate + CoA <=> 1-Acyl-sn-glycerol 3-phosphate + Acyl-CoA (R02241, EC 2.3.1.51). Catalysed by 1-acyl-sn-glycerol-3-phosphate acyltransferase: SmuNN2025_1365.
sn-Glycerol 3-phosphate <=> Glycerone phosphate. sn-Glycerol 3-phosphate + NADP+ <=> Glycerone phosphate + NADPH + H+ (R00844, EC 1.1.1.94). Catalysed by glycerol-3-phosphate dehydrogenase (NAD(P)+): gbpS.
sn-Glycerol 3-phosphate => 1-Acyl-sn-glycerol 3-phosphate. Acyl phosphate + sn-Glycerol 3-phosphate <=> 1-Acyl-sn-glycerol 3-phosphate + Orthophosphate (R12241, EC 2.3.1.275). Catalysed by acyl phosphate:glycerol-3-phosphate acyltransferase: SmuNN2025_0842.
sn-Glycero-3-phosphoethanolamine => Ethanolamine + sn-Glycerol 3-phosphate. sn-Glycero-3-phosphoethanolamine + H2O <=> Ethanolamine + sn-Glycerol 3-phosphate (R01470, EC 3.1.4.46). Catalysed by glycerophosphoryl diester phosphodiesterase: SmuNN2025_1274.
CDP-diacylglycerol => Phosphatidylglycerophosphate. CDP-diacylglycerol + sn-Glycerol 3-phosphate <=> CMP + Phosphatidylglycerophosphate (R01801, EC 2.7.8.5). Catalysed by CDP-diacylglycerol---glycerol-3-phosphate 3-phosphatidyltransferase: pgsA (SmuNN2025_1882).
Phosphatidylglycerophosphate => Phosphatidylglycerol. Phosphatidylglycerophosphate + H2O <=> Phosphatidylglycerol + Orthophosphate (R02029, EC 3.1.3.27). Catalysed by phosphatidylglycerophosphatase: SmuNN2025_0336.
Phosphatidylglycerol => Cardiolipin. 2 Phosphatidylglycerol <=> Cardiolipin + Glycerol (R07390, EC 2.7.8.-). Catalysed by cardiolipin synthase A/B: SmuNN2025_1035.

The pathway described above: Glycerophospholipid metabolism - Streptococcus mutans NN2025 (serotype c)
KEGG pathway smc00564
Class: Metabolism > Lipid metabolism
